RMTs methylate histone arginines

Organism: Plasmodium falciparum
Source: Reactome R-PFA-3214858

Inferred computationally, by protein orthology, from the curated human pathway; names of forms and residue numbers follow that pathway's proteins.

PMID: 16103216, 17898714, 15186775, 21502321, 17218272, 15485929, 23235912, 19150423, 17898715, 843361, 18079182

Part of: Chromatin modifying enzymes

Steps (the source gives no order; links and order are inferred where one step's product is used by another):

1. PRMT1,PRMT6 methylate arginine-4 of histone H4
Inputs: SAM + HIST1H4 (PF3D7_1105000)
Outputs: SAH + MeR4-HIST1H4 (PF3D7_1105000)
Compartment: nucleoplasm
Enzyme or catalyst: Homologues of PRMT1, protein-arginine N-methyltransferase activity (EC 2.1.1)
Where:
  SAM = S-adenosyl-L-methionine zwitterion
  SAH = S-adenosyl-L-homocysteine zwitterion
  MeR4-HIST1H4 (PF3D7_1105000): with omega-N-methyl-L-arginine at 4
  Homologues of PRMT1 = any of PRMT1 (PF3D7_1147300), PRMT1 (PF3D7_1426200)
PMID: 11448779, 15866169, 11387442, 16861234, 18079182, 10848611
Next: step 2

2. PRMT1,PRMT6 methylate MeR4-HIST1H4
Inputs: SAM + MeR4-HIST1H4 (PF3D7_1105000)
Outputs: Me2aR4-HIST1H4 (PF3D7_1105000) + SAH
Compartment: nucleoplasm
Enzyme or catalyst: Homologues of PRMT1, protein-arginine N-methyltransferase activity (EC 2.1.1)
Where:
  Me2aR4-HIST1H4 (PF3D7_1105000): with asymmetric dimethyl-L-arginine at 4
PMID: 11448779, 15866169, 11387442, 16861234, 18079182, 10848611

3. PRMT1 methylates arginine-12 of histone H2A
Inputs: SAM + MeR12-histone H2A, Histone H2A
Outputs: Me2aR12-histone H2A, MeR12-histone H2A + SAH
Compartment: nucleoplasm
Enzyme or catalyst: Homologues of PRMT1, protein-arginine N-methyltransferase activity (EC 2.1.1)
Where:
  MeR12-histone H2A, Histone H2A = any of Histone H2A, MeR12-histone H2A
  Histone H2A = any of Histone HIST1H2A, Histone HIST2H2A, HIST1H2AB (PF3D7_0617800)
  Histone HIST1H2A = any of HIST1H2AA (PF3D7_0617800), HIST1H2AB (PF3D7_0617800), HIST1H2AJ (PF3D7_0617800)
  Histone HIST2H2A = any of HIST1H2AB (PF3D7_0617800), HIST2H2AC (PF3D7_0617800)
  MeR12-histone H2A = any of MeR12-histone HIST H2A, MeR12-histone HIST2H2A, MeR12-HIST1H2AB (PF3D7_0617800)
  MeR12-histone HIST H2A = any of MeR12-HIST1H2AA (PF3D7_0617800), MeR12-HIST1H2AB (PF3D7_0617800), MeR12-HIST1H2AH (PF3D7_0617800)
  MeR12-HIST1H2AA (PF3D7_0617800): with omega-N-methyl-L-arginine at 12
  MeR12-HIST1H2AB (PF3D7_0617800): with omega-N-methyl-L-arginine at 12
  MeR12-HIST1H2AH (PF3D7_0617800): with omega-N-methyl-L-arginine at 12
  MeR12-histone HIST2H2A = any of MeR12-HIST1H2AB (PF3D7_0617800), MeR12-HIST2H2AC (PF3D7_0617800)
  MeR12-HIST2H2AC (PF3D7_0617800): with omega-N-methyl-L-arginine at 12
  Me2aR12-histone H2A, MeR12-histone H2A = any of MeR12-histone H2A, Me2aR12-histone H2A
  Me2aR12-histone H2A = any of Me2aR12-histone HIST1H2A, Me2aR12-histone HIST2H2A, Me2aR12-HIST1H2AB (PF3D7_0617800)
  Me2aR12-histone HIST1H2A = any of Me2aR12-HIST1H2AA (PF3D7_0617800), Me2aR12-HIST1H2AB (PF3D7_0617800), Me2aR12-HIST1H2AH (PF3D7_0617800)
  Me2aR12-HIST1H2AA (PF3D7_0617800): with asymmetric dimethyl-L-arginine at 12
  Me2aR12-HIST1H2AB (PF3D7_0617800): with asymmetric dimethyl-L-arginine at 12
  Me2aR12-HIST1H2AH (PF3D7_0617800): with asymmetric dimethyl-L-arginine at 12
  Me2aR12-histone HIST2H2A = any of Me2aR12-HIST1H2AB (PF3D7_0617800), Me2aR12-HIST2H2AC (PF3D7_0617800)
  Me2aR12-HIST2H2AC (PF3D7_0617800): with asymmetric dimethyl-L-arginine at 12
PMID: 21774791

4. PRMT3 transfers 3xCH3 from 3xAdoMet to RPS2
Inputs: Q8IL02 + 2 SAM
Outputs: Me2aR-RPS2 homologue Q8IL02 + 2 SAH
Compartment: cytosol
Enzyme or catalyst: PRMT3 (PF3D7_1426200), protein-arginine N-methyltransferase activity (EC 2.1.1)
Where:
  Me2aR-RPS2 homologue Q8IL02: with asymmetric dimethyl-L-arginine
PMID: 9642256, 17439947, 10899106, 15473865

5. RBBP7 binds histone H3
Inputs: RBBP7 (PF3D7_0110700) + Replicative histone H3
Outputs: RBBP7:Replicative histone H3
Compartment: nucleoplasm
Inhibited by: Me2sR3-histone H3
Where:
  Replicative histone H3 = any of HIST3H3 (PF3D7_0610400), HIST2H3A (PF3D7_0610400)
  RBBP7:Replicative histone H3 = complex of RBBP7 (PF3D7_0110700), Replicative histone H3
  Me2sR3-histone H3 = any of Me2sR3-HIST1H3A (PF3D7_0610400)
  Me2sR3-HIST1H3A (PF3D7_0610400): with symmetric dimethyl-L-arginine at 3
PMID: 22231400

Members (7): PF3D7_0110700, PF3D7_0610400, PF3D7_0617800, PF3D7_1105000, PF3D7_1147300, PF3D7_1426200, Q8IL02